Photosystem II in Limnoraphis sp. WC205

Genome GCA_022184905.1 (Cyanobacteriota); 25 of 26 orthologous groups present.

- PsbA, Photosystem II reaction center D1, PsbA (COG5716): KA714_03070 (MCG5057004.1, 360 aa), KA714_06985 (MCG5057746.1, 352 aa), KA714_12475 (MCG5058781.1, 354 aa), KA714_12530 (MCG5058791.1, 354 aa), KA714_14520 (MCG5059157.1, 354 aa), KA714_29170 (MCG5061927.1, 354 aa), KA714_29320 (MCG5061956.1, 352 aa)
- PsbB, Photosystem II reaction center chlorophyll a-binding protein CP47, PsbB (COG5717): KA714_07390 (MCG5057824.1, 509 aa)
- PsbC, Photosystem II reaction center chlorophyll a-binding protein CP43, PsbC (COG5718): KA714_06980 (MCG5057745.1, 459 aa)
- PsbE, Photosystem II cytochrome b559 alpha subunit, PsbE (COG5720): KA714_00615 (MCG5056551.1, 83 aa)
- PsbF, Photosystem II cytochrome b559 beta chain, PsbF (COG5721): KA714_00620 (MCG5056552.1, 45 aa)
- PsbH, Photosystem II reaction center 10 kDa phosphoprotein, PsbH (COG5722): KA714_12445 (MCG5058775.1, 67 aa)
- PsbI, Photosystem II reaction center protein I, PsbI, oxygen-evolving center (COG5723): KA714_29255 (MCG5061944.1, 38 aa)
- PsbJ, Photosystem II reaction center protein J, PsbJ (COG5724): KA714_00630 (MCG5056554.1, 39 aa)
- PsbK, Photosystem II reaction center protein K, PsbK (COG5725): KA714_30045 (MCG5062092.1, 45 aa)
- PsbL, Photosystem II reaction center protein L, PsbL (COG5726): KA714_00625 (MCG5056553.1, 39 aa)
- PsbM, Photosystem II reaction center protein M, PsbM (COG5727): KA714_21810 (MCG5060537.1, 35 aa)
- PsbN, Photosystem II reaction center protein N, PsbN (COG5728): KA714_12440 (MCG5058774.1, 43 aa)
- PsbO, Photosystem II reaction center Mn-stabilizing protein, PsbO (COG5729): KA714_09640 (MCG5058243.1, 279 aa)
- PsbP, Photosystem II reaction center protein P, PsbP (COG5730): KA714_03690 (MCG5057115.1, 180 aa)
- PsbT, Photosystem II reaction center protein T, PsbT/Ycf8 (COG5731): KA714_07385 (MCG5057823.1, 31 aa)
- PsbW, Photosystem II reaction center protein W, PsbW/Psb28/Ycf79 (COG5732): KA714_20190 (MCG5060224.1, 118 aa), KA714_23830 (MCG5060921.1, 111 aa)
- PsbX, Photosystem II reaction center protein X, PsbX (COG5733): KA714_02720 (MCG5056938.1, 39 aa)
- PsbY, Photosystem II reaction center protein Y, PsbY (COG5734): KA714_17735 (MCG5059769.1, 40 aa)
- PsbZ, Photosystem II reaction center protein Z, PsbZ/Ycf9 (COG5735): KA714_19660 (MCG5060128.1, 63 aa)
- Psb27, Photosystem II reaction center 11 kD protein, Psb27 (COG5736): KA714_06390 (MCG5057631.1, 132 aa)
- PsbU, Photosystem II 12 kDa extrinsic protein PsbU (COG5737): KA714_27980 (MCG5061699.1, 142 aa)
- PsbV, Photosystem II cytochrome c550, PsbV (COG5738): KA714_07100 (MCG5057768.1, 173 aa), KA714_07105 (MCG5057769.1, 163 aa)
- PsbQ, Photosystem II oxygen-evolving enhancer PsbQ/CyanoQ (COG5739): KA714_23895 (MCG5060934.1, 148 aa)
- THF1, Photosystem II biogenesis protein Psb29 (thylakoid formation protein THF1) (COG5740): KA714_05860 (MCG5057530.1, 241 aa)
- Ycf12, Photosystem II subunit Psb30 (=Ycf12) (COG5741): KA714_10370 (MCG5058381.1, 88 aa)
Not found in this genome: PsbD (COG5719)
